Transport, Outer Membrane Porin in Oblitimonas alkaliphila B4199
Subsystem of EMBL GEMs Oblitimonas alkaliphila B4199, a genome-scale metabolic model of Oblitimonas alkaliphila B4199. It holds 59 reactions and 6 genes.
The model file names no subsystems; reactions are grouped by the subsystem or pathway that their identifiers have in BiGG, VMH, KEGG or MetaCyc, so a group may be only a fragment of its pathway.

reaction | equation | compartment | EC | gene rule | PMID
Acetoacetate transport via diffusion (extracellular to periplasm) | Acetoacetate [extracellular space] <-> Acetoacetate [periplasm] | several | - | - | -
Cisaconitat transport via diffusion extracellular to periplasm | Cis-Aconitate [extracellular space] <-> Cis-Aconitate [periplasm] | several | - | AKN87_RS04625 [WP_064502515_1] | -
Acetate transport via diffusion (extracellular to periplasm) | Acetate [extracellular space] <-> Acetate [periplasm] | several | - | AKN87_RS03865 [WP_053102534_1] | -
Adenine transport via diffusion (extracellular to periplasm) | Adenine [extracellular space] <-> Adenine [periplasm] | several | - | - | -
L-arginine transport via diffusion (extracellular to periplasm) | L-Arginine [extracellular space] <-> L-Arginine [periplasm] | several | - | AKN87_RS05490 [WP_053102734_1] | -
L-asparagine transport via diffusion (extracellular to periplasm) | L-Asparagine [extracellular space] <-> L-Asparagine [periplasm] | several | - | - | -
Butyrate transport via diffusion (extracellular to periplasm) | Butyrate (n-C4:0) [extracellular space] <-> Butyrate (n-C4:0) [periplasm] | several | - | AKN87_RS03865 [WP_053102534_1] | -
Calcium (Ca+2) transport via diffusion (extracellular to periplasm) | Calcium [extracellular space] <-> Calcium [periplasm] | several | 3.6.3.8 | AKN87_RS03865 [WP_053102534_1] | -
Choline transport via diffusion (extracellular to periplasm) | Choline [extracellular space] <-> Choline [periplasm] | several | - | - | -
Citrate transport via diffusion (extracellular to periplasm) | Citrate [extracellular space] <-> Citrate [periplasm] | several | - | AKN87_RS04625 [WP_064502515_1] | -
Chloride (Cl-1) transport via diffusion (extracellular to periplasm) | Chloride [extracellular space] <-> Chloride [periplasm] | several | - | AKN87_RS03865 [WP_053102534_1] | -
CO2 transport via diffusion (extracellular to periplasm) | CO2 [extracellular space] <-> CO2 [periplasm] | several | - | AKN87_RS03865 [WP_053102534_1] | -
Cobalt (Co+2) transport via diffusion (extracellular to periplasm) | Co2+ [extracellular space] <-> Co2+ [periplasm] | several | - | AKN87_RS03865 [WP_053102534_1] | -
Copper (Cu+2) transport via diffusion (extracellular to periplasm) | Cu2+ [extracellular space] <-> Cu2+ [periplasm] | several | - | AKN87_RS03865 [WP_053102534_1] | -
Copper (Cu+1) transport via diffusion (extracellular to periplasm) | Cu+ [extracellular space] <-> Cu+ [periplasm] | several | - | AKN87_RS03865 [WP_053102534_1] | -
Decanoate transport via diffusion (extracellular to periplasm) | Decanoate (n-C10:0) [extracellular space] <-> Decanoate (n-C10:0) [periplasm] | several | - | - | -
Ethanesulfonate transport via diffusion (extracellular to periplasm) | Ethanesulfonate [extracellular space] <-> Ethanesulfonate [periplasm] | several | - | WP_053102505.1 or AKN87_RS03865 [WP_053102534_1] | -
Ethanol transport via diffusion (extracellular to periplasm) | Ethanol [extracellular space] <-> Ethanol [periplasm] | several | - | AKN87_RS03865 [WP_053102534_1] | -
Iron (II) transport via diffusion (extracellular to periplasm) | Fe2+ [extracellular space] <-> Fe2+ [periplasm] | several | - | AKN87_RS03865 [WP_053102534_1] | -
Iron (III) transport via diffusion (extracellular to periplasm) | Fe3+ [extracellular space] <-> Fe3+ [periplasm] | several | - | AKN87_RS03865 [WP_053102534_1] | -
Formate transport via diffusion (extracellular to periplasm) | Formate [extracellular space] <-> Formate [periplasm] | several | - | AKN87_RS03865 [WP_053102534_1] | -
Glycero-3-phosphoethanolamine transport via diffusion (extracellular to periplasm) | Sn-Glycero-3-phosphoethanolamine [extracellular space] <-> Sn-Glycero-3-phosphoethanolamine [periplasm] | several | - | - | -
D-gluconate transport via diffusion (extracellular to periplasm) | D-Gluconate [extracellular space] <-> D-Gluconate [periplasm] | several | - | - | -
Glucose transport via diffusion (extracellular to periplasm) | D-Glucose [extracellular space] <-> D-Glucose [periplasm] | several | - | - | -
D-glucuronat transport via diffusion (extracellular to periplasm) | D-Glucuronate [extracellular space] <-> D-Glucuronate [periplasm] | several | - | AKN87_RS03865 [WP_053102534_1] | -
Glycerol transport via diffusion (extracellular to periplasm) | Glycerol [extracellular space] <-> Glycerol [periplasm] | several | - | AKN87_RS03865 [WP_053102534_1] | -
H2O transport via diffusion (extracellular to periplasm) | H2O [extracellular space] <-> H2O [periplasm] | several | - | AKN87_RS03865 [WP_053102534_1] or AKN87_RS04410 [WP_053102601_1] or pal [WP_053102841_1] (can also be spontaneous) | -
Hydrogen transport via diffusion (extracellular to periplasm) | H2 [extracellular space] <-> H2 [periplasm] | several | - | AKN87_RS03865 [WP_053102534_1] | -
Proton transport via diffusion (extracellular to periplasm) | H+ [extracellular space] <-> H+ [periplasm] | several | - | AKN87_RS03865 [WP_053102534_1] | -
Hypoxanthine transport via diffusion (extracellular to periplasm) | Hypoxanthine [extracellular space] <-> Hypoxanthine [periplasm] | several | - | AKN87_RS03865 [WP_053102534_1] | -
Citrate transport via diffusion extracellular to periplasm | Isocitrate [extracellular space] <-> Isocitrate [periplasm] | several | - | AKN87_RS04625 [WP_064502515_1] | -
L-isoleucine transport via diffusion (extracellular to periplasm) | L-Isoleucine [extracellular space] <-> L-Isoleucine [periplasm] | several | - | AKN87_RS03865 [WP_053102534_1] | -
Isethionate transport via diffusion (extracellular to periplasm) | Isethionic acid [extracellular space] <-> Isethionic acid [periplasm] | several | - | WP_053102505.1 or AKN87_RS03865 [WP_053102534_1] | -
Potassium transport via diffusion (extracellular to periplasm) | Potassium [extracellular space] <-> Potassium [periplasm] | several | - | AKN87_RS03865 [WP_053102534_1] | -
L-leucine transport via diffusion (extracellular to periplasm) | L-Leucine [extracellular space] <-> L-Leucine [periplasm] | several | - | AKN87_RS03865 [WP_053102534_1] | -
L-lysine transport via diffusion (extracellular to periplasm) | L-Lysine [extracellular space] <-> L-Lysine [periplasm] | several | - | AKN87_RS03865 [WP_053102534_1] or AKN87_RS05490 [WP_053102734_1] | -
Methanol transport via diffusion (extracellular to periplasm) | Methanol [extracellular space] <-> Methanol [periplasm] | several | - | AKN87_RS03865 [WP_053102534_1] | -
Magnesium (Mg+2) transport via diffusion (extracellular to periplasm) | Magnesium [extracellular space] <-> Magnesium [periplasm] | several | - | AKN87_RS03865 [WP_053102534_1] | -
Manganese (Mn+2) transport via diffusion (extracellular to periplasm) | Mn2+ [extracellular space] <-> Mn2+ [periplasm] | several | - | AKN87_RS03865 [WP_053102534_1] | -
Methanesulfonate transport via diffusion (extracellular to periplasm) | Methanesulfonate [extracellular space] <-> Methanesulfonate [periplasm] | several | - | WP_053102505.1 or AKN87_RS03865 [WP_053102534_1] | -
Sodium transport via diffusion (extracellular to periplasm) | Sodium [extracellular space] <-> Sodium [periplasm] | several | - | AKN87_RS03865 [WP_053102534_1] | -
Ammonia transport via diffusion (extracellular to periplasm) | Ammonium [extracellular space] <-> Ammonium [periplasm] | several | - | AKN87_RS03865 [WP_053102534_1] (can also be spontaneous) | -
Nickel transport via diffusion (extracellular to periplasm) | Nickel [extracellular space] <-> Nickel [periplasm] | several | - | AKN87_RS03865 [WP_053102534_1] | -
Nitrite transport via diffusion (extracellular to periplasm) | Nitrite [extracellular space] <-> Nitrite [periplasm] | several | - | AKN87_RS03865 [WP_053102534_1] | -
Nitrate transport via diffusion (extracellular to periplasm) | Nitrate [extracellular space] <-> Nitrate [periplasm] | several | - | AKN87_RS03865 [WP_053102534_1] | -
Octanoate transport via diffusion (extracellular to periplasm) | Octanoate (n-C8:0) [extracellular space] <-> Octanoate (n-C8:0) [periplasm] | several | - | - | -
Phosphate transport via diffusion (extracellular to periplasm) | Phosphate [extracellular space] <-> Phosphate [periplasm] | several | - | AKN87_RS03865 [WP_053102534_1] | -
Propionate transport via diffusion | Propionate (n-C3:0) [extracellular space] <-> Propionate (n-C3:0) [periplasm] | several | - | AKN87_RS03865 [WP_053102534_1] | -
L-Prolinylglycine transport via diffusion (extracellular to periplasm) | L-Prolinylglycine [extracellular space] <-> L-Prolinylglycine [periplasm] | several | - | - | -
L-proline transport via diffusion (extracellular to periplasm) | L-Proline [extracellular space] <-> L-Proline [periplasm] | several | - | - | -
Putrescine transport via diffusion (extracellular to periplasm) | Putrescine [extracellular space] <-> Putrescine [periplasm] | several | - | - | -
Pyruvate transport via diffusion (extracellular to periplasm) | Pyruvate [extracellular space] <-> Pyruvate [periplasm] | several | - | AKN87_RS03865 [WP_053102534_1] | -
L-serine transport via diffusion (extracellular to periplasm) | L-Serine [extracellular space] <-> L-Serine [periplasm] | several | - | - | -
Sulfate transport via diffusion (extracellular to periplasm) | Sulfate [extracellular space] <-> Sulfate [periplasm] | several | - | AKN87_RS03865 [WP_053102534_1] | -
Taurine transport via diffusion (extracellular to periplasm) | Taurine [extracellular space] <-> Taurine [periplasm] | several | - | WP_053102505.1 or AKN87_RS03865 [WP_053102534_1] | -
L-tryptophan transport via diffusion (extracellular to periplasm) | L-Tryptophan [extracellular space] <-> L-Tryptophan [periplasm] | several | - | - | -
Thiosulfate transport via diffusion (extracellular to periplasm) | Thiosulfate [extracellular space] <-> Thiosulfate [periplasm] | several | - | AKN87_RS03865 [WP_053102534_1] | -
L-valine transport via diffusion (extracellular to periplasm) | L-Valine [extracellular space] <-> L-Valine [periplasm] | several | - | AKN87_RS03865 [WP_053102534_1] | -
Zinc (Zn+2) transport via diffusion (extracellular to periplasm) | Zinc [extracellular space] <-> Zinc [periplasm] | several | - | AKN87_RS03865 [WP_053102534_1] | -